Organism: Bifidobacterium cuniculi. Proteins placed by automatic annotation (unreviewed entries).

Other members. Genes: BCUN_1621 (A0A087AL46)

Pathway: 1-deoxy-D-xylulose 5-phosphate biosynthesis (metabolic intermediate biosynthesis) in Bifidobacterium cuniculi.
